Organism: Anthoceros agrestis
Source: MapMan bin assignment (PLAZA 5.0)

Genes assigned to this bin (1):
- AagrBONN_evm.TU.Sc2ySwM_228.475

MapMan bin: Carbohydrate metabolism > nucleotide sugar biosynthesis > UDP-D-glucuronic acid biosynthesis > myo-inositol oxidation pathway (MIOP) > multifunctional UDP-monosaccharide pyrophosphorylase
Identifier: 3.13.3.2.3
Parent bin: Carbohydrate metabolism > nucleotide sugar biosynthesis > UDP-D-glucuronic acid biosynthesis > myo-inositol oxidation pathway (MIOP)
